One subsystem of EMBL GEMs Pedobacter arcticus A12, a genome-scale metabolic model of Pedobacter arcticus A12: 42 reactions and 13 genes.
The model file names no subsystems; reactions are grouped by the subsystem or pathway that their identifiers have in BiGG, VMH, KEGG or MetaCyc, so a group may be only a fragment of its pathway.

- 3-Oxododecanoyl-CoA + CoA -> Acetyl-CoA + Decanoyl-CoA (n-C10:0CoA) in the cytosol. Acetyl-CoA C-acyltransferase (decanoyl-CoA) (r) (EC 2.3.1.9), encoded by WP_017257768.1.
- 2 Acetyl-CoA <-> Acetoacetyl-CoA + CoA in the cytosol. Acetyl-CoA C-acetyltransferase (EC 2.3.1.9), encoded by WP_017257768.1.
- Acetyl-CoA + Butanoyl-CoA <-> 3-Oxohexanoyl-CoA + CoA in the cytosol. Acetyl-CoA C-acyltransferase (butanoyl-CoA) (r) (EC 2.3.1.9), encoded by WP_017257768.1.
- 3-Oxohexanoyl-CoA + H+ + NADH <-> (S)-3-Hydroxyhexanoyl-CoA + NAD+ in the cytosol. 3-hydroxyacyl-CoA dehydrogenase (3-oxohexanoyl-CoA) (EC 1.1.1.35), encoded by WP_017257766.1.
- (S)-3-Hydroxyhexanoyl-CoA <-> H2O + Trans-Hex-2-enoyl-CoA in the cytosol. 3-hydroxyacyl-CoA dehydratase (3-hydroxyhexanoyl-CoA) (EC 4.2.1.74), encoded by WP_017257395.1.
- FAD + Hexanoyl-CoA (n-C6:0CoA) <-> FADH2 + Trans-Hex-2-enoyl-CoA in the cytosol. Acyl-CoA dehydrogenase (hexanoyl-CoA) (EC 1.3.99.3), encoded by WP_026063442.1.
- Acetyl-CoA + Hexanoyl-CoA (n-C6:0CoA) <-> 3-Oxooctanoyl-CoA + CoA in the cytosol. Acetyl-CoA C-acyltransferase (hexanoyl-CoA) (r) (EC 2.3.1.9), encoded by WP_017257768.1.
- 3-Oxooctanoyl-CoA + H+ + NADH <-> (S)-3-Hydroxyoctanoyl-CoA + NAD+ in the cytosol. 3-hydroxyacyl-CoA dehydrogenase (3-oxooctanoyl-CoA) (EC 1.1.1.35), encoded by WP_017257766.1.
- (S)-3-Hydroxyoctanoyl-CoA <-> H2O + Trans-Oct-2-enoyl-CoA in the cytosol. 3-hydroxyacyl-CoA dehydratase (3-hydroxyoctanoyl-CoA) (EC 4.2.1.74), encoded by WP_017257395.1.
- FAD + Octanoyl-CoA (n-C8:0CoA) <-> FADH2 + Trans-Oct-2-enoyl-CoA in the cytosol. Acyl-CoA dehydrogenase (octanoyl-CoA) (EC 1.3.99.3), encoded by WP_026063442.1.
- Acetyl-CoA + Octanoyl-CoA (n-C8:0CoA) <-> 3-Oxodecanoyl-CoA + CoA in the cytosol. Acetyl-CoA C-acyltransferase (octanoyl-CoA) (r) (EC 2.3.1.9), encoded by WP_017257768.1.
- 3-Oxodecanoyl-CoA + H+ + NADH <-> (S)-3-Hydroxydecanoyl-CoA + NAD+ in the cytosol. 3-hydroxyacyl-CoA dehydrogenase (3-oxodecanoyl-CoA) (EC 1.1.1.35), encoded by WP_017257766.1.
- (S)-3-Hydroxydecanoyl-CoA <-> Trans-Dec-2-enoyl-CoA + H2O in the cytosol. 3-hydroxyacyl-CoA dehydratase (3-hydroxydecanoyl-CoA) (EC 4.2.1.74), encoded by WP_017257395.1.
- Decanoyl-CoA (n-C10:0CoA) + FAD <-> Trans-Dec-2-enoyl-CoA + FADH2 in the cytosol. Acyl-CoA dehydrogenase (decanoyl-CoA) (EC 1.3.99.3), encoded by WP_026063442.1.
- Acetyl-CoA + Dodecanoyl-CoA (n-C12:0CoA) <-> 3-Oxotetradecanoyl-CoA + CoA in the cytosol. Acetyl-CoA C-acyltransferase (dodecanoyl-CoA) (r) (EC 2.3.1.9), encoded by WP_017257768.1.
- 3-Oxotetradecanoyl-CoA + H+ + NADH <-> (S)-3-Hydroxytetradecanoyl-CoA + NAD+ in the cytosol. 3-hydroxyacyl-CoA dehydrogenase (3-oxotetradecanoyl-CoA) (EC 1.1.1.35), encoded by WP_017257766.1.
- (S)-3-Hydroxytetradecanoyl-CoA <-> H2O + Trans-Tetradec-2-enoyl-CoA in the cytosol. 3-hydroxyacyl-CoA dehydratase (3-hydroxytetradecanoyl-CoA) (EC 4.2.1.74), encoded by WP_017257395.1.
- FAD + Tetradecanoyl-CoA (n-C14:0CoA) <-> FADH2 + Trans-Tetradec-2-enoyl-CoA in the cytosol. Acyl-CoA dehydrogenase (tetradecanoyl-CoA) (EC 1.3.99.3), encoded by WP_026063442.1.
- Tetradecenoyl-CoA (n-C14:1CoA) <-> Trans-Tetradec-2-enoyl-CoA in the cytosol. 3-cis-2-trans-enoyl-CoA isomerase (EC 5.3.3.8), encoded by WP_017257395.1.
- Acetyl-CoA + Tetradecanoyl-CoA (n-C14:0CoA) <-> 3-Oxohexadecanoyl-CoA + CoA in the cytosol. Acetyl-CoA C-acyltransferase (tetradecanoyl-CoA) (r) (EC 2.3.1.9), encoded by WP_017257768.1.
- 3-Oxohexadecanoyl-CoA + H+ + NADH <-> (S)-3-Hydroxyhexadecanoyl-CoA + NAD+ in the cytosol. 3-hydroxyacyl-CoA dehydrogenase (3-oxohexadecanoyl-CoA) (EC 1.1.1.35), encoded by WP_017257766.1.
- (S)-3-Hydroxyhexadecanoyl-CoA <-> H2O + Trans-Hexadec-2-enoyl-CoA in the cytosol. 3-hydroxyacyl-CoA dehydratase (3-hydroxyhexadecanoyl-CoA) (EC 4.2.1.74), encoded by WP_017257395.1.
- FAD + Palmitoyl-CoA (n-C16:0CoA) <-> FADH2 + Trans-Hexadec-2-enoyl-CoA in the cytosol. Acyl-CoA dehydrogenase (hexadecanoyl-CoA) (EC 1.3.99.3), encoded by WP_026063442.1.
- Hexadecenoyl-CoA (n-C16:1CoA) <-> Trans-Hexadec-2-enoyl-CoA in the cytosol. 3-cis-2-trans-enoyl-CoA isomerase (EC 5.3.3.8), encoded by WP_017257395.1.
- 3-Oxooctadecanoyl-CoA + CoA <-> Acetyl-CoA + Palmitoyl-CoA (n-C16:0CoA) in the cytosol. Acetyl-CoA acyltransferase (hexadecanoyl-CoA), (r), no gene assigned.
- Acetyl-CoA + ATP + Bicarbonate -> ADP + H+ + Malonyl-CoA + Phosphate in the cytosol. Acetyl-CoA carboxylase (EC 6.4.1.2), no gene assigned.
- Acyl carrier protein + Malonyl-CoA <-> CoA + Malonyl-[acyl-carrier protein] in the cytosol. Malonyl-CoA-ACP transacylase (EC 2.3.1.86), encoded by WP_017257263.1.
- Acetyl-ACP + H+ + Malonyl-[acyl-carrier protein] -> Acyl carrier protein + Acetoacetyl-ACP + CO2 in the cytosol. Beta-ketoacyl-ACP synthase (EC 2.3.1.86), encoded by WP_017256836.1 or WP_017258002.1 or WP_017260309.1 or (WP_017258002.1 and WP_040540908.1).
- Acyl carrier protein + Acetyl-CoA <-> Acetyl-ACP + CoA in the cytosol. Acetyl-CoA ACP transacylase (EC 2.3.1.86), encoded by WP_017256836.1 or WP_017258002.1 or WP_017260309.1 or WP_040540908.1 or (WP_017258001.1 and WP_040540908.1).
- Acetyl-CoA + H+ + Malonyl-[acyl-carrier protein] -> Acetoacetyl-ACP + CO2 + CoA in the cytosol. Beta-ketoacyl-ACP synthase (2) (EC 2.3.1.180), encoded by WP_017256836.1 or WP_017258002.1 or WP_040540908.1 or (WP_017258002.1 and WP_040540908.1).
- Dodecanoyl-ACP (n-C12:0ACP) + 2 H+ + Malonyl-[acyl-carrier protein] + NADPH -> (R)-3-Hydroxytetradecanoyl-[acyl-carrier protein] + Acyl carrier protein + CO2 + NADP+ in the cytosol. 3-hydroxy-myristoyl-ACP synthesis, encoded by (WP_017258002.1 and WP_017260306.1) or (WP_017260306.1 and WP_017260309.1) or (WP_017257744.1 and WP_017258002.1 and WP_040540908.1) or (WP_017258002.1 and WP_017259993.1 and WP_040540908.1).
- H+ + Malonyl-[acyl-carrier protein] -> Acetyl-ACP + CO2 in the cytosol. Malonyl-ACP decarboxylase (EC 4.1.1.87), encoded by WP_017256836.1 or WP_017258002.1 or WP_017260309.1.
- Butanoyl-CoA + FAD <-> Crotonoyl-CoA + FADH2 in the cytosol. Acyl-CoA dehydrogenase (butanoyl-CoA) (EC 1.3.99.3), encoded by WP_026063442.1.
- (S)-3-Hydroxybutanoyl-CoA <-> Crotonoyl-CoA + H2O in the cytosol. 3-hydroxyacyl-CoA dehydratase (3-hydroxybutanoyl-CoA) (EC 4.2.1.55), encoded by WP_017257395.1.
- Dodecanoyl-CoA (n-C12:0CoA) + FAD -> Trans-Dodec-2-enoyl-CoA + FADH2 in the cytosol. Acyl-CoA dehydrogenase (dodecanoyl-CoA) (EC 1.3.99.3), encoded by WP_026063442.1.
- (S)-3-Hydroxydodecanoyl-CoA <-> Trans-Dodec-2-enoyl-CoA + H2O in the cytosol. 3-hydroxyacyl-CoA dehydratase (3-hydroxydodecanoyl-CoA) (EC 4.2.1.74), encoded by WP_017257395.1.
- FAD + Stearoyl-CoA (n-C18:0CoA) <-> FADH2 + Trans-Octadec-2-enoyl-CoA in the cytosol. Acyl-CoA dehydrogenase (octadecanoyl-CoA), encoded by WP_026063442.1.
- Octadecenoyl-CoA (n-C18:1CoA) <-> Trans-Octadec-2-enoyl-CoA in the cytosol. 3-cis-2-trans-enoyl-CoA isomerase (EC 5.3.3.8), encoded by WP_017257395.1.
- (S)-3-Hydroxyoctadecanoyl-CoA <-> H2O + Trans-Octadec-2-enoyl-CoA in the cytosol. 3-hydroxyacyl-CoA dehydratase (3-hydroxyoctadecanoyl-CoA) (EC 4.2.1.134), encoded by WP_017257395.1.
- 3-Oxododecanoyl-CoA + H+ + NADH <-> (S)-3-Hydroxydodecanoyl-CoA + NAD+ in the cytosol. 3-hydroxyacyl-CoA dehydrogenase (3-oxododecanoyl-CoA) (EC 1.1.1.35), encoded by WP_017257766.1.
- 3-Oxooctadecanoyl-CoA + H+ + NADH <-> (S)-3-Hydroxyoctadecanoyl-CoA + NAD+ in the cytosol. 3-hydroxyacyl-CoA dehydrogenase (3-oxooctadecanoyl-CoA), peroxisomal (EC 1.1.1.35), no gene assigned.
- (S)-3-Hydroxyoctadecanoyl-CoA + NAD+ -> 3-Oxooctadecanoyl-CoA + H+ + NADH in the cytosol. 3-hydroxyacyl-CoA dehydrogenase (3-oxooctadecanoyl-CoA) (EC 1.1.1.35), no gene assigned.

Subsystem: Membrane Lipid Metabolism